# Base excision repair - Hydrogenophaga crocea
KEGG pathway hcz03410
Organism: Hydrogenophaga crocea (Prokaryotes > Bacteria > Betaproteobacteria > Hydrogenophaga)
Projected from a reference pathway through KEGG orthologs, so not all of it need apply to this organism.
Class: Genetic Information Processing > Replication and repair

Base excision repair (BER) is the predominant DNA damage repair pathway for the processing of small base lesions, derived from oxidation and alkylation damages. BER is normally defined as DNA repair initiated by lesion-specific DNA glycosylases and completed by either of the two sub-pathways: short-patch BER where only one nucleotide is replaced and long-patch BER where 2-13 nucleotides are replaced. Each sub-pathway of BER relies on the formation of protein complexes that assemble at the site of the DNA lesion and facilitate repair in a coordinated fashion. This process of complex formation appears to provide an increase in specificity and efficiency to the BER pathway, thereby facilitating the maintenance of genome integrity by preventing the accumulation of highly toxic repair intermediates.

Genes:
- nth (G9Q37_09150): endonuclease III [K10773; EC 3.2.2.-, 4.2.99.18]
- G9Q37_18775: uracil-DNA glycosylase [K03648; EC 3.2.2.27]
- mutY (G9Q37_11355): A/G-specific adenine glycosylase [K03575; EC 3.2.2.31]
- mutM (G9Q37_11365): bifunctional DNA-formamidopyrimidine glycosylase/DNA-(apurinic or apyrimidinic site) lyase [K10563; EC 3.2.2.23, 4.2.99.18]
- G9Q37_04460: DNA-3-methyladenine glycosylase 2 family protein [K01247; EC 3.2.2.21]
- G9Q37_01840: helix-turn-helix domain-containing protein [K13529; EC 3.2.2.21]
- G9Q37_14510: uracil-DNA glycosylase [K21929; EC 3.2.2.27]
- xth (G9Q37_03995): exodeoxyribonuclease III [K01142; EC 3.1.11.2]
- xth (G9Q37_18230): exodeoxyribonuclease III [K01142; EC 3.1.11.2]
- polA (G9Q37_10680): DNA polymerase I [K02335; EC 2.7.7.7]
- recJ (G9Q37_01645): single-stranded-DNA-specific exonuclease RecJ [K07462; EC 3.1.-.-]
- ligA (G9Q37_06650): NAD-dependent DNA ligase LigA [K01972; EC 6.5.1.2]
